Sporosarcina_sp__MAG_01__testmultiplegenomes_RAST_fbamodel_SEED_model (TheMEMOLab/SalmonMicrobialGenomeAtlas_SMGA): Nicotinate and nicotinamide metabolism
Organism: Sporosarcina sp.
12 reactions and 10 genes.
The model file names no subsystems; reactions are grouped by the subsystem or pathway that their identifiers have in BiGG, VMH, KEGG or MetaCyc, so a group may be only a fragment of its pathway.

1. ATP:NAD+ 2'-phosphotransferase, EC 2.7.1.23
   ATP + NAD <-> NADP + ADP + H+  (cytosol_0)
   Genes: Sporosarcina_sp._MAG_01__testmultiplegenomes.RAST.CDS.63

2. Nicotinamide ribonucleotide phosphohydrolase, EC 3.1.3.5
   H2O + Nicotinamide ribonucleotide -> Phosphate + N-Ribosylnicotinamide  (cytosol_0)
   Genes: Sporosarcina_sp._MAG_01__testmultiplegenomes.RAST.CDS.734 or Sporosarcina_sp._MAG_01__testmultiplegenomes.RAST.CDS.2262 or Sporosarcina_sp._MAG_01__testmultiplegenomes.RAST.CDS.2110

3. N-Ribosylnicotinamide:orthophosphate ribosyltransferase, EC 2.4.2.1
   Phosphate + N-Ribosylnicotinamide <-> H+ + Nicotinamide + Ribose 1-phosphate  (cytosol_0)
   Genes: Sporosarcina_sp._MAG_01__testmultiplegenomes.RAST.CDS.1029

4. Nicotinamide amidohydrolase, EC 3.5.1.19, 3.5.1.4
   H2O + Nicotinamide -> NH3 + Niacin  (cytosol_0)
   Genes: Sporosarcina_sp._MAG_01__testmultiplegenomes.RAST.CDS.1074

5. nicotinic acid mononucleotide pyrophosphorylase, EC 2.4.2.11, 6.3.4.21
   H2O + ATP + PRPP + Niacin -> ADP + Phosphate + PPi + H+ + Nicotinate ribonucleotide  (cytosol_0)
   Genes: Sporosarcina_sp._MAG_01__testmultiplegenomes.RAST.CDS.1478

6. Nicotinate D-ribonucleotide phosphohydrolase, EC 3.1.3.5
   H2O + Nicotinate ribonucleotide -> Phosphate + Nicotinate D-ribonucleoside  (cytosol_0)
   Genes: Sporosarcina_sp._MAG_01__testmultiplegenomes.RAST.CDS.2110 or Sporosarcina_sp._MAG_01__testmultiplegenomes.RAST.CDS.2262 or Sporosarcina_sp._MAG_01__testmultiplegenomes.RAST.CDS.734

7. Nicotinate D-ribonucleoside:orthophosphate ribosyltransferase, EC 2.4.2.1
   Phosphate + Nicotinate D-ribonucleoside <-> H+ + Niacin + Ribose 1-phosphate  (cytosol_0)
   Genes: Sporosarcina_sp._MAG_01__testmultiplegenomes.RAST.CDS.1029

8. Nicotinate D ribonucleotide diphosphate phosphoribosyltransferase, EC 2.4.2.11
   PPi + Nicotinate ribonucleotide <-> PRPP + Niacin  (cytosol_0)
   Genes: Sporosarcina_sp._MAG_01__testmultiplegenomes.RAST.CDS.1478

9. Nicotinamide-D-ribonucleotide amidohydrolase, EC 3.5.1.42
   H2O + Nicotinamide ribonucleotide <-> NH3 + Nicotinate ribonucleotide  (cytosol_0)
   Genes: Sporosarcina_sp._MAG_01__testmultiplegenomes.RAST.CDS.2274

10. L-aspartate:NAD+ oxidoreductase (deaminating), EC 1.4.1.21
   NAD + L-Aspartate -> NADH + 2 H+ + Iminoaspartate  (cytosol_0)
   Genes: Sporosarcina_sp._MAG_01__testmultiplegenomes.RAST.CDS.796

11. L-aspartate:NADP+ oxidoreductase (deaminating), EC 1.4.1.21
   NADP + L-Aspartate -> NADPH + 2 H+ + Iminoaspartate  (cytosol_0)
   Genes: Sporosarcina_sp._MAG_01__testmultiplegenomes.RAST.CDS.796

12. deamido NAD plus ammonia ligase AMP forming, EC 6.3.1.5, 6.3.5.1
   ATP + NH3 + Deamido-NAD -> NAD + PPi + AMP + 2 H+  (cytosol_0)
   Genes: Sporosarcina_sp._MAG_01__testmultiplegenomes.RAST.CDS.1477